Organism: Azoarcus indigens. Proteins placed by automatic annotation (unreviewed entries).

Member: enoyl-[acyl-carrier-protein] reductase (NADH) (EC 1.3.1.9). Genes: C7389_102229 (A0A4R6EDL4), C7389_10193 (A0A4R6EEP5)
  a 2,3-saturated acyl-[ACP] + NAD(+) = a (2E)-enoyl-[ACP] + NADH + H(+) [RHEA:10240]
Member: beta-ketoacyl-[acyl-carrier-protein] synthase III (EC 2.3.1.180). Genes: fabH (C7389_103128, A0A4R6ECC0)
  malonyl-[ACP] + acetyl-CoA + H(+) = 3-oxobutanoyl-[ACP] + CO2 + CoA [RHEA:12080]
Member: 3-oxoacyl-[acyl-carrier-protein] reductase (EC 1.1.1.100). Genes: C7389_103126 (A0A4R6ECC4)
  a (3R)-hydroxyacyl-[ACP] + NADP(+) = a 3-oxoacyl-[ACP] + NADPH + H(+) [RHEA:17397]
Other members. Genes: C7389_109193 (A0A4R6DYR7), acpP (C7389_103125, A0A4R6ECB2), C7389_103124 (A0A4R6EE87)

Pathway: fatty acid biosynthesis (lipid metabolism) in Azoarcus indigens.
